Amino acid metabolism > biosynthesis > pyruvate family > pyruvate-derived amino acids > leucine > isopropylmalate isomerase heterodimer > large subunit
Salvia bowleyana, MapMan bin assignment (PLAZA 5.0)

Identifier: 4.1.3.2.5.2.1
Parent bin: Amino acid metabolism > biosynthesis > pyruvate family > pyruvate-derived amino acids > leucine > isopropylmalate isomerase heterodimer

Genes assigned to this bin (3):
- SalBow3G1186
- SalBow2G1480
- SalBow3G3468
